Pectin degradation in Paracoccus aurantiacus

Class: Glycan metabolism. Proteins placed by automatic annotation (unreviewed entries).

Sub-pathway: 2-dehydro-3-deoxy-D-gluconate from pectin
Step 4 of 5: 5-dehydro-4-deoxy-D-glucuronate isomerase (EC 5.3.1.17). Genes: kduI (FQV27_15460, A0A5C6S1I3), kduI (FQV27_04615, A0A5C6S9K1)
  5-dehydro-4-deoxy-D-glucuronate = 3-deoxy-D-glycero-2,5-hexodiulosonate [RHEA:23896]
